Organism: Rattus norvegicus (translated from human by orthology)

Regulation collected from pathway and interaction resources:
1. A0A0G2JSI8 regulates transcription of [this gene product] [HTRIdb; PMID 20610535]

Target: Dpt
Identifier: A0A096MJF1